Heme A biosynthesis in Croceibacterium soli

Class: Porphyrin-containing compound metabolism. Proteins placed by automatic annotation (unreviewed entries).

Sub-pathway: heme A from heme O
Step 1 of 1: heme a synthase (EC 1.17.99.9). Genes: ctaA (GRI75_01005, A0A6I4UMJ7)
  Fe(II)-heme o + 2 A + H2O = Fe(II)-heme a + 2 AH2 [RHEA:63388]
